A KEGG organism pathway
Organism: Dyella jiangningensis (Prokaryotes > Bacteria > other Gammaproteobacteria > Dyella)
Genes are placed on KEGG's reference pathway by orthology. The organism may not use every step.

Reactions:
  Benzoyl phosphate => Benzoate. Benzoyl phosphate + H2O <=> Benzoate + Orthophosphate (R01421, EC 3.6.1.7). Catalysed by acylphosphatase: CH75_14675.
  Benzamide => Benzoate. Benzamide + H2O <=> Benzoate + Ammonia (R05590, EC 3.5.1.4). Catalysed by amidase: CH75_14350.

The pathway described above: Aminobenzoate degradation - Dyella jiangningensis
KEGG pathway dji00627
Class: Metabolism > Xenobiotics biodegradation and metabolism
